Organism: Erigeron canadensis
Source: MapMan bin assignment (PLAZA 5.0)

Genes assigned to this bin (8):
ECA233G1197, ECA236G1176, ECA236G3080, ECA240G3751, ECA246G1276, ECA246G3242, ECA247G1588, ECA247G3400

MapMan bin: Protein homeostasis > autophagy > phagophore expansion > membrane shuttling > ATG9-2-18 membrane-recruiting complex > component ATG18
Identifier: 19.3.3.5.1.3
Parent bin: Protein homeostasis > autophagy > phagophore expansion > membrane shuttling > ATG9-2-18 membrane-recruiting complex
